Pathway: RNA degradation - Enterobacteriaceae endosymbiont of Plateumaris pusilla
KEGG pathway eep03018
Organism: Enterobacteriaceae endosymbiont of Plateumaris pusilla (Prokaryotes > Bacteria > Enterobacteria > unclassified Enterobacteriaceae)
The steps and any description are KEGG's general ones. This genome's genes are matched to them by orthology.
Class: Genetic Information Processing > Folding, sorting and degradation

Genes:
  GJT83_00420: ribonuclease E [K08300; EC 3.1.26.12]
  GJT83_02380: phosphopyruvate hydratase [K01689; EC 4.2.1.11]
  pnp (GJT83_01650): polyribonucleotide nucleotidyltransferase [K00962; EC 2.7.7.8]
  GJT83_01645: DEAD/DEAH box helicase [K05592; EC 5.6.2.7]
  rho (GJT83_01305): transcription termination factor Rho [K03628]
  pfkA (GJT83_00315): 6-phosphofructokinase [K00850; EC 2.7.1.11]
  dnaK (GJT83_00770): molecular chaperone DnaK [K04043]
  groL (GJT83_00950): chaperonin GroEL [K04077; EC 5.6.1.7]
